# Benzoate degradation - Metallosphaera hakonensis JCM 8857 = DSM 7519
KEGG pathway mhk00362
Organism: Metallosphaera hakonensis JCM 8857 = DSM 7519 (Prokaryotes > Archaea > Thermoproteota > Metallosphaera)
Projected from a reference pathway through KEGG orthologs, so not all of it need apply to this organism.
Class: Metabolism > Xenobiotics biodegradation and metabolism

[Reactions]
2-Oxo-2,3-dihydrofuran-5-acetate => 3-Oxoadipate. 2-Oxo-2,3-dihydrofuran-5-acetate + H2O <=> 3-Oxoadipate (R02991, EC 3.1.1.24). Catalysed by 3-oxoadipate enol-lactonase: DFR87_07875.
Cyclohexane-1-carboxylate => trans-4-Hydroxycyclohexanecarboxylate. Cyclohexane-1-carboxylate + 2 Reduced ferredoxin + Oxygen + 2 H+ <=> trans-4-Hydroxycyclohexanecarboxylate + 2 Oxidized ferredoxin + H2O (R13327, EC 1.14.15.40). Catalysed by 3-phenylpropionate/trans-cinnamate dioxygenase ferredoxin reductase component: DFR87_05115.
Crotonoyl-CoA => (S)-3-Hydroxybutanoyl-CoA. (S)-3-Hydroxybutanoyl-CoA <=> Crotonoyl-CoA + H2O (R03026, EC 4.2.1.17). Catalysed by enoyl-CoA hydratase: DFR87_04345.
Acetoacetyl-CoA => Acetyl-CoA. 2 Acetyl-CoA <=> CoA + Acetoacetyl-CoA (R00238, EC 2.3.1.9). Catalysed by acetyl-CoA C-acetyltransferase: DFR87_03020, DFR87_04160, DFR87_04375, DFR87_05445, DFR87_05450, DFR87_10455, DFR87_12260.
